Organism: Malus domestica
Source: MapMan bin assignment (PLAZA 5.0)

Genes assigned to this bin (8):
MD04G1149300, MD12G1162400, MD15G1355600, MD05G1118600, MD10G1121700, MD08G1169200, MD01G1149100, MD07G1215900

MapMan bin: Solute transport > carrier-mediated transport > APC superfamily > AAAP family > auxin transporter (AUX/LAX)
Identifier: 24.2.3.4.5
Parent bin: Solute transport > carrier-mediated transport > APC superfamily > AAAP family
